Organism: Manihot esculenta
Source: MapMan bin assignment (MapMan store resource 540)

Genes assigned to this bin (3):
- LOC110611816 (F-box protein At2g27310)
- LOC110614516 (F-box protein GID2)
- LOC110628861 (F-box protein SNE)

MapMan bin: Phytohormone action > gibberellin > perception and signal transduction > substrate adaptor of regulatory SCF ubiquitin ligase (SLY)
Identifier: 11.6.2.3
Parent bin: Phytohormone action > gibberellin > perception and signal transduction
